7,8-dihydroneopterin triphosphate biosynthesis in Corynebacterium mycetoides

Class: Cofactor biosynthesis. Proteins placed by automatic annotation (unreviewed entries).

Sub-pathway: 7,8-dihydroneopterin triphosphate from GTP
Step 1 of 1: GTP cyclohydrolase I (EC 3.5.4.16). Genes: folE (SAMN04488535_1301, A0A1G9P3W5)
  GTP + H2O = 7,8-dihydroneopterin 3'-triphosphate + formate + H(+) [RHEA:17473]
